Gene list: KEGG_BETA-1,3-GALACTOSYLTRANSFERASE
Species: Populus trichocarpa
Database: PlantGSEA
Description: beta-1,3-galactosyltransferase

Genes (2):
- Potri.008G086900
- Potri.010G168500
